Organism: Humidesulfovibrio mexicanus. Proteins placed by automatic annotation (unreviewed entries).

Member: ribonucleoside-diphosphate reductase (EC 1.17.4.1). Genes: SAMN04488503_2901 (A0A239C196)
  a 2'-deoxyribonucleoside 5'-diphosphate + [thioredoxin]-disulfide + H2O = a ribonucleoside 5'-diphosphate + [thioredoxin]-dithiol [RHEA:23252]

Pathway: DNA replication (genetic information processing) in Humidesulfovibrio mexicanus.
